Organism: Caldisericum exile AZM16c01, genome GCF_000284335.1 (Other_Bacteria); 23 of 26 orthologous groups of one pathway present.

- AlaS, Alanyl-tRNA synthetase (COG0013; EC 6.1.1.7): CSE_RS02195 (WP_014453003.1, 860 aa)
- AsnS, Aspartyl/asparaginyl-tRNA synthetase (COG0017; EC 6.1.1.22): CSE_RS02980 (WP_014453165.1, 293 aa), CSE_RS04845 (WP_014453529.1, 427 aa)
- ArgS, Arginyl-tRNA synthetase (COG0018; EC 6.1.1.19): CSE_RS02015 (WP_014452963.1, 579 aa)
- AspS, Aspartyl-tRNA synthetase (COG0173; EC 6.1.1.12): CSE_RS03525 (WP_014453270.1, 582 aa)
- CysS, Cysteinyl-tRNA synthetase (COG0215; EC 6.1.1.16): CSE_RS05385 (WP_014453628.1, 498 aa)
- GatA, Asp-tRNAAsn/Glu-tRNAGln amidotransferase A subunit or related amidase (COG0154; EC 6.3.5.7): CSE_RS02940 (WP_014453157.1, 475 aa)
- GatB, Asp-tRNAAsn/Glu-tRNAGln amidotransferase B subunit (COG0064): CSE_RS02945 (WP_014453158.1, 483 aa)
- GatC, Asp-tRNAAsn/Glu-tRNAGln amidotransferase C subunit (COG0721): CSE_RS02935 (WP_014453156.1, 93 aa)
- GlyS, Glycyl-tRNA synthetase beta subunit (COG0751; EC 6.1.1.14): CSE_RS04020 (WP_014453364.1, 694 aa)
- GlyQ, Glycyl-tRNA synthetase alpha subunit (COG0752; EC 6.1.1.14): CSE_RS04025 (WP_014453365.1, 287 aa)
- HisS, Histidyl-tRNA synthetase (COG0124; EC 6.1.1.21): CSE_RS03530 (WP_014453271.1, 417 aa)
- IleS, Isoleucyl-tRNA synthetase (COG0060; EC 6.1.1.5): CSE_RS01765 (WP_014452912.1, 1048 aa)
- LeuS, Leucyl-tRNA synthetase (COG0495; EC 6.1.1.4): CSE_RS02670 (WP_014453106.1, 819 aa)
- LysU, Lysyl-tRNA synthetase (class II) (COG1190; EC 6.1.1.6): CSE_RS06115 (WP_014453768.1, 496 aa)
- MetG, Methionyl-tRNA synthetase (COG0143; EC 6.1.1.10): CSE_RS04655 (WP_014453489.1, 634 aa)
- PheS, Phenylalanyl-tRNA synthetase alpha subunit (COG0016; EC 6.1.1.20): CSE_RS04905 (WP_014453541.1, 338 aa)
- PheT, Phenylalanyl-tRNA synthetase beta subunit (COG0072; EC 6.1.1.20): CSE_RS04900 (WP_014453540.1, 797 aa)
- ProS, Prolyl-tRNA synthetase (COG0442; EC 6.1.1.15): CSE_RS03820 (WP_014453326.1, 568 aa)
- SerS, Seryl-tRNA synthetase (COG0172; EC 6.1.1.11): CSE_RS05205 (WP_014453599.1, 424 aa)
- TrpS, Tryptophanyl-tRNA synthetase (COG0180; EC 6.1.1.2): CSE_RS02270 (WP_014453022.1, 325 aa)
- TyrS, Tyrosyl-tRNA synthetase (COG0162; EC 6.1.1.1): CSE_RS06610 (WP_041726143.1, 395 aa)
- ThrS, Threonyl-tRNA synthetase (COG0441; EC 6.1.1.3): CSE_RS06240 (WP_014453793.1, 635 aa)
- ValS, Valyl-tRNA synthetase (COG0525; EC 6.1.1.9): CSE_RS05945 (WP_014453734.1, 878 aa)
Not found in this genome: GRS1 (COG0423), LysS (COG1384), SepRS (COG2024)

Pathway or system: Aminoacyl-tRNA synthetases.
